# Phytohormone action > abscisic acid > biosynthesis > xanthoxin oxidase molybdopterin sulfurase (ABA3)

Organism: Malus domestica
Source: MapMan bin assignment (PLAZA 5.0)

Genes assigned to this bin (1):
- MD05G1221200

Identifier: 11.1.1.6
Parent bin: Phytohormone action > abscisic acid > biosynthesis
